EMBL GEMs Chlorobium phaeovibrioides DSM 265: Folate Metabolism
Organism: Chlorobium phaeovibrioides DSM 265
12 reactions and 7 genes.
The model file names no subsystems; reactions are grouped by the subsystem or pathway that their identifiers have in BiGG, VMH, KEGG or MetaCyc, so a group may be only a fragment of its pathway.

1. Alkaline phosphatase  Dihydroneopterin (AKP1), EC 3.1.3.1
   2-Amino-4-hydroxy-6-(erythro-1,2,3-trihydroxypropyl)dihydropteridine triphosphate + 3 H2O -> Dihydroneopterin + 2 H+ + 3 Phosphate  (cytosol)
   Genes: WP_011890958.1

2. Glycolaldehyde dehydrogenase (GCALDD), EC 1.2.1.21
   Glycolaldehyde + H2O + NAD+ -> Glycolate + 2 H+ + NADH  (cytosol)

3. 2-amino-4-hydroxy-6-hydroxymethyldihydropteridine diphosphokinase (HPPK)
   ATP + 2 Amino 4 hydroxy 6 hydroxymethyl 7 8 dihydropteridine -> AMP + H+ + 2 Amino 4 hydroxy 6 hydroxymethyl 7 8 dihydropteridine diphosphate  (cytosol)
   Genes: WP_011889584.1

4. Dihydropteroate synthase (FOLD3), EC 2.5.1.15
   4-Aminobenzoate + 2 Amino 4 hydroxy 6 hydroxymethyl 7 8 dihydropteridine diphosphate -> Dihydropteroate + Diphosphate  (cytosol)

5. Methylenetetrahydrofolate dehydrogenase (NADP) (MTHFD), EC 1.5.1.5
   5,10-Methylenetetrahydrofolate + NADP+ <-> 5,10-Methenyltetrahydrofolate + NADPH  (cytosol)
   Genes: WP_011890202.1

6. Methenyltetrahydrofolate cyclohydrolase (MTHFC), EC 3.5.4.9
   H2O + 5,10-Methenyltetrahydrofolate <-> 10-Formyltetrahydrofolate + H+  (cytosol)
   Genes: WP_011890202.1

7. Formyltetrahydrofolate deformylase (FTHFD), EC 3.5.1.10
   10-Formyltetrahydrofolate + H2O -> Formate + H+ + 5,6,7,8-Tetrahydrofolate  (cytosol)
   Genes: WP_011889765.1

8. Tetrahydrofolate aminomethyltransferase (THFAT), EC 2.1.2.10
   H2O + 5,10-Methenyltetrahydrofolate -> 5-Formyltetrahydrofolate + H+  (cytosol)
   Genes: WP_011890615.1

9. 5 formethyltetrahydrofolate cyclo ligase (FTHFCL), EC 6.3.3.2
   5-Formyltetrahydrofolate + ATP -> ADP + 5,10-Methenyltetrahydrofolate + Phosphate  (cytosol)
   Genes: WP_011890137.1

10. 5,10-methylenetetrahydrofolate reductase (NADH) (MTHFR2), EC 1.5.1.20
   2 H+ + 5,10-Methylenetetrahydrofolate + NADH -> 5-Methyltetrahydrofolate + NAD+  (cytosol)
   Genes: WP_011889947.1

11. 5,10-methylenetetrahydrofolate reductase (NADH) (MTHFR2_1), EC 1.5.1.20
   H+ + 5,10-Methylenetetrahydrofolate + NADH -> 5-Methyltetrahydrofolate + NAD+  (cytosol)
   Genes: WP_011889947.1

12. 5 10 methylenetetrahydrofolatereductase  NADPH (MTHFR3), EC 1.5.1.20
   2 H+ + 5,10-Methylenetetrahydrofolate + NADPH -> 5-Methyltetrahydrofolate + NADP+  (cytosol)
   Genes: WP_011889947.1

Genes: WP_011890958.1, WP_011890137.1, WP_011889765.1, WP_011889584.1, WP_011890202.1, WP_011889947.1, WP_011890615.1